Polypeptide chain elongation in Cellulophaga lytica DSM 7489

Class: Protein biosynthesis. Proteins placed by automatic annotation (unreviewed entries).

Other members. Genes: efp (Celly_2966, F0RCQ1)
